Organism: Novosphingobium aerophilum. Proteins placed by automatic annotation (unreviewed entries).

Member: aldose 1-epimerase (EC 5.1.3.3). Genes: H7F49_14695 (A0A7X1F9K4)
  alpha-D-glucose = beta-D-glucose [RHEA:10264]

Pathway: hexose metabolism (carbohydrate metabolism) in Novosphingobium aerophilum.
